Organism: Pantoea coffeiphila. Proteins placed by automatic annotation (unreviewed entries).

Member: dTDP-4-dehydrorhamnose reductase (EC 1.1.1.133). Genes: rfbD (CQW29_03820, A0A2S9IG72), CQW29_03980 (A0A2S9IG99)
  dTDP-beta-L-rhamnose + NADP(+) = dTDP-4-dehydro-beta-L-rhamnose + NADPH + H(+) [RHEA:21796]
Member: UDP-N-acetylglucosamine--undecaprenyl-phosphate N-acetylglucosaminephosphotransferase (EC 2.7.8.33). Genes: wecA (CQW29_23310, A0A2S9I5G9), wecA (CQW29_03970, A0A2S9IGB4)
  di-trans,octa-cis-undecaprenyl phosphate + UDP-N-acetyl-alpha-D-glucosamine = N-acetyl-alpha-D-glucosaminyl-di-trans,octa-cis-undecaprenyl diphosphate + UMP [RHEA:28090]

Pathway: LPS O-antigen biosynthesis (bacterial outer membrane biogenesis) in Pantoea coffeiphila.
